One subsystem of EMBL GEMs Nocardioides alkalitolerans DSM 16699, a genome-scale metabolic model of Nocardioides alkalitolerans DSM 16699: 7 reactions and 4 genes.
The model file names no subsystems; reactions are grouped by the subsystem or pathway that their identifiers have in BiGG, VMH, KEGG or MetaCyc, so a group may be only a fragment of its pathway.

- FADH2 + O2 + 4-Hydroxyphenylacetate => FAD + H2O + 3-4-Dihydroxyphenylacetate in the cytosol. 4 hydroxyphenylacetate 3 monooxygenase FADH2 (EC 1.14.14.9), encoded by WP_028473392.1.
- O2 + 3-4-Dihydroxyphenylacetate => H+ + 2-Hydroxy-5-carboxymethylmuconate-Semialdehyde in the cytosol. 3 4 dihydroxyphenylacetate 2 3 dioxygenase (EC 1.13.11.15), no gene assigned.
- H2O + NAD+ + 2-Hydroxy-5-carboxymethylmuconate-Semialdehyde => 2 H+ + NADH + 5-Carboxymethyl-2-hydroxymuconate in the cytosol. 4 carboxy 2 hydroxymuconate 6 semialdehyde dehydrogenase (EC 1.2.1.60), encoded by WP_043643841.1.
- H+ + NADH + O2 + 4-Hydroxyphenylacetate => H2O + NAD+ + 3-4-Dihydroxyphenylacetate in the cytosol. 4 hydroxyphenylacetate 3 monooxygenase nadh (EC 1.14.14.9), encoded by WP_028473392.1 or WP_052337052.1.
- H+ + 5-Carboxy-2-oxohept-3-enedioate => CO2 + 2-Hydroxyhepta-2-4-dienedioate in the cytosol. 5 carboxy 2 oxohept 3 enedioate decarboxylation, encoded by WP_028472106.1.
- H2O + 2-Hydroxyhepta-2-4-dienedioate => 4-Hydroxy-2-ketopimelate in the cytosol. 2hh24dd hydratase, no gene assigned.
- 4-Hydroxy-2-ketopimelate => Pyruvate + Succinic semialdehyde in the cytosol. 4h2kpi Lyase (EC 4.1.2.52), no gene assigned.

Subsystem: 4 hydroxyphenylacetate catabolism